Pathway: Fructose and mannose metabolism - Neisseria lisongii
KEGG pathway nls00051
Organism: Neisseria lisongii (Prokaryotes > Bacteria > Betaproteobacteria > Neisseria)
Derived from the reference map by orthology, which does not show that the pathway is active here.
Class: Metabolism > Carbohydrate metabolism

## Reactions
* D-Mannose 6-phosphate <=> D-Mannose 1-phosphate (R01818, EC 5.4.2.8). Catalysed by phosphomannomutase / phosphoglucomutase: PJU73_03550.
* D-Fructose 1,6-bisphosphate => D-Fructose 6-phosphate. D-Fructose 1,6-bisphosphate + H2O <=> D-Fructose 6-phosphate + Orthophosphate (R00762, EC 3.1.3.11). Catalysed by fructose-1,6-bisphosphatase I: PJU73_03425.
* D-Fructose 1,6-bisphosphate <=> D-Glyceraldehyde 3-phosphate. D-Fructose 1,6-bisphosphate <=> Glycerone phosphate + D-Glyceraldehyde 3-phosphate (R01068, EC 4.1.2.13). Catalysed by fructose-bisphosphate aldolase, class II: fba (PJU73_07035).
* D-Glyceraldehyde 3-phosphate <=> Glycerone phosphate (R01015, EC 5.3.1.1). Catalysed by triosephosphate isomerase (TIM): tpiA (PJU73_00260).
* D-Fructose 1-phosphate <=> Glycerone phosphate + D-Glyceraldehyde (R02568, EC 4.1.2.13). Catalysed by fructose-bisphosphate aldolase, class II: fba.
* D-Mannose => D-Mannose 6-phosphate. Protein N(pi)-phospho-L-histidine + D-Mannose <=> Protein histidine + D-Mannose 6-phosphate (R02630, EC 2.7.1.191). Catalysed by mannose PTS system EIIA component: PJU73_00390.
* 2-Dehydro-3-deoxy-L-rhamnonate => (S)-Lactaldehyde. 2-Dehydro-3-deoxy-L-rhamnonate <=> (S)-Lactaldehyde + Pyruvate (R02261, EC 4.1.2.53). Catalysed by 2-dehydro-3-deoxy-L-rhamnonate aldolase: PJU73_03340.
